# Steroid degradation - Bacillus spizizenii T30
KEGG pathway bit00984
Organism: Bacillus spizizenii T30 (Prokaryotes > Bacteria > Bacilli > Bacillus)
The steps and any description are KEGG's general ones. This genome's genes are matched to them by orthology.
Class: Metabolism > Xenobiotics biodegradation and metabolism

Reactions
3-[(3aS,4S,5R,7aS)-5-Hydroxy-7a-methyl-1-oxooctahydro-1H-inden-4-yl]-3-oxopropanoyl-CoA => Acetyl-CoA + (3aS,4S,5R,7aS)-5-Hydroxy-7a-methyl-1-oxooctahydro-1H-indene-4-carboxyl-CoA. 3-[(3aS,4S,5R,7aS)-5-Hydroxy-7a-methyl-1-oxooctahydro-1H-inden-4-yl]-3-oxopropanoyl-CoA + CoA <=> (3aS,4S,5R,7aS)-5-Hydroxy-7a-methyl-1-oxooctahydro-1H-indene-4-carboxyl-CoA + Acetyl-CoA (R13479, EC 2.3.1.16). Catalysed by acetyl-CoA acyltransferase: BIS30_06010.
9-Carboxy-6-methyl-3,7-dioxononanoyl-CoA => Acetyl-CoA + 7-Carboxy-4-methyl-5-oxoheptanoyl-CoA. 9-Carboxy-6-methyl-3,7-dioxononanoyl-CoA + CoA <=> 7-Carboxy-4-methyl-5-oxoheptanoyl-CoA + Acetyl-CoA (R13483, EC 2.3.1.16). Catalysed by acetyl-CoA acyltransferase: BIS30_06010.
3,24-Dioxocholest-4-en-26-oyl-CoA => Propanoyl-CoA + 3-Oxochol-4-en-24-oyl-CoA. 3,24-Dioxocholest-4-en-26-oyl-CoA + CoA <=> 3-Oxochol-4-en-24-oyl-CoA + Propanoyl-CoA (R13467, EC 2.3.1.16). Catalysed by acetyl-CoA acyltransferase: BIS30_06010.
3,22-Dioxochol-4-en-24-oyl-CoA => Acetyl-CoA + 3-Oxopregnene-20-carboxyl-CoA. 3,22-Dioxochol-4-en-24-oyl-CoA + CoA <=> 3-Oxopregnene-20-carboxyl-CoA + Acetyl-CoA (R13471, EC 2.3.1.16). Catalysed by acetyl-CoA acyltransferase: BIS30_06010.
